A KEGG organism pathway
Organism: Chlorocebus sabaeus (green monkey) (Eukaryotes > Animals > Mammals > Primates)
Genes are placed on KEGG's reference pathway by orthology. The organism may not use every step.

Reaction sequence 1 (genes listed for only part of it)
Step 1: L-Histidine => Urocanate. L-Histidine <=> Urocanate + Ammonia (R01168, EC 4.3.1.3). Catalysed by histidine ammonia-lyase: HAL (103238902).
Step 2: Urocanate => 4-Imidazolone-5-propanoate. 4-Imidazolone-5-propanoate <=> Urocanate + H2O (R02914, EC 4.2.1.49). Catalysed by urocanate hydratase: UROC1 (103228123).
Step 3: 4-Imidazolone-5-propanoate => N-Formimino-L-glutamate. 4-Imidazolone-5-propanoate + H2O <=> N-Formimino-L-glutamate (R02288, EC 3.5.2.7). Catalysed by imidazolonepropionase: AMDHD1 (103238899).
Step 4: N-Formimino-L-glutamate => N-Formyl-L-glutamate. Reaction R02286. No gene is listed for this step.
Step 5: N-Formyl-L-glutamate => L-Glutamate. Reaction R00525. No gene is listed for this step.
Alternative to steps 4-5: N-Formimino-L-glutamate <=> L-Glutamate. 5-Formiminotetrahydrofolate + L-Glutamate <=> Tetrahydrofolate + N-Formimino-L-glutamate (R02287, EC 2.1.2.5). Catalysed by glutamate formiminotransferase / formiminotetrahydrofolate cyclodeaminase: FTCD (103220313).

Further reactions
N(pi)-Methyl-L-histidine => beta-Alanyl-N(pi)-methyl-L-histidine. ATP + N(pi)-Methyl-L-histidine + beta-Alanine <=> ADP + Orthophosphate + beta-Alanyl-N(pi)-methyl-L-histidine (R03286, EC 6.3.2.11). Catalysed by carnosine synthase: CARNS1 (103217912).
beta-Alanyl-N(pi)-methyl-L-histidine => N(pi)-Methyl-L-histidine. beta-Alanyl-N(pi)-methyl-L-histidine + H2O <=> beta-Alanine + N(pi)-Methyl-L-histidine (R03288, EC 3.4.13.20). Catalysed by beta-Ala-His dipeptidase: CNDP1 (103244082).
Imidazole-4-acetaldehyde => Imidazole-4-acetate. Imidazole-4-acetaldehyde + NAD+ + H2O <=> Imidazole-4-acetate + NADH + H+ (R04065, EC 1.2.1.3). Catalysed by aldehyde dehydrogenase (NAD+): ALDH3A2 (103242517), ALDH1B1 (103219169), ALDH2 (103239134), ALDH16A1 (103235037); aldehyde dehydrogenase family 9 member A1: ALDH9A1 (103230676); aldehyde dehydrogenase family 7 member A1: ALDH7A1 (103245164).
N-Formyl-L-aspartate => L-Aspartate. N-Formyl-L-aspartate + H2O <=> Formate + L-Aspartate (R00526, EC 3.5.1.15). Catalysed by aspartoacylase: ASPA (103242156).
L-Histidine => Carnosine. ATP + L-Histidine + beta-Alanine <=> ADP + Orthophosphate + Carnosine (R01164, EC 6.3.2.11). Catalysed by carnosine synthase: CARNS1.
Carnosine => L-Histidine. Carnosine + H2O <=> beta-Alanine + L-Histidine (R01166, EC 3.4.13.18, 3.4.13.20). Catalysed by beta-Ala-His dipeptidase: CNDP1; cytosolic nonspecific dipeptidase: CNDP2 (103244083).
L-Histidine => Histamine. L-Histidine <=> Histamine + CO2 (R01167, EC 4.1.1.22). Catalysed by histidine decarboxylase: HDC (103245641).
Histamine => Imidazole-4-acetaldehyde. Histamine + Oxygen + H2O <=> Imidazole-4-acetaldehyde + Ammonia + Hydrogen peroxide (R02150, EC 1.4.3.22). Catalysed by diamine oxidase: AOC1 (103227226).
Histamine => N-Methylhistamine. S-Adenosyl-L-methionine + Histamine <=> S-Adenosyl-L-homocysteine + N-Methylhistamine (R02155, EC 2.1.1.8). Catalysed by histamine N-methyltransferase: HNMT (103217003).
N-Methylhistamine => Methylimidazole acetaldehyde. N-Methylhistamine + H2O + Oxygen <=> Methylimidazole acetaldehyde + Ammonia + Hydrogen peroxide (R04674, EC 1.4.3.22, 1.4.3.4). Catalysed by monoamine oxidase: MAOA (103231841), MAOB (103231842); diamine oxidase: AOC1.
Methylimidazole acetaldehyde => Methylimidazoleacetic acid. Methylimidazole acetaldehyde + NAD+ + H2O <=> Methylimidazoleacetic acid + NADH + H+ (R04996, EC 1.2.1.5). Catalysed by aldehyde dehydrogenase (NAD(P)+): ALDH3B1 (103216001), ALDH3B2 (103216342), ALDH3A1 (103242519).
Carnosine => beta-Alanyl-N(pi)-methyl-L-histidine. S-Adenosyl-L-methionine + Carnosine <=> S-Adenosyl-L-homocysteine + beta-Alanyl-N(pi)-methyl-L-histidine (R02144, EC 2.1.1.22). Catalysed by carnosine N-methyltransferase: CARNMT1 (103219598).

Compounds on the reference map, across all species
L-Glutamate; 2-Oxoglutarate; L-Aspartate; 5-Phospho-alpha-D-ribose 1-diphosphate; L-Histidine; Carnosine; Histamine; N-Formimino-L-glutamate; Urocanate; L-Histidinol; N-Formyl-L-aspartate; N-Formyl-L-glutamate; L-Histidinol phosphate; N(pi)-Methyl-L-histidine; beta-Alanyl-N(pi)-methyl-L-histidine; 3-(Imidazol-4-yl)-2-oxopropyl phosphate; L-Histidinal; 1-(5-Phospho-D-ribosyl)-ATP; Phosphoribosyl-AMP; Imidazole-4-acetate; Imidazol-5-yl-pyruvate; N-Formimino-L-aspartate; 4-Imidazolone-5-propanoate; 1-(5-Phosphoribosyl)imidazole-4-acetate; D-erythro-1-(Imidazol-4-yl)glycerol 3-phosphate; 1-(5'-Phosphoribosyl)-5-amino-4-imidazolecarboxamide; 5-(5-Phospho-D-ribosylaminoformimino)-1-(5-phosphoribosyl)-imidazole-4-carboxamide; N-(5'-Phospho-D-1'-ribulosylformimino)-5-amino-1-(5''-phospho-D-ribosyl)-4-imidazolecarboxamide; N-Methylhistamine; Imidazole-4-acetaldehyde; (1-Ribosylimidazole)-4-acetate; 4-Imidazolone-5-acetate; 4-(beta-Acetylaminoethyl)imidazole; Hydantoin-5-propionate; Imidazole lactate; Ergothioneine; Thiourocanic acid; 4-Oxoglutaramate; Hercynine; Methylimidazole acetaldehyde; Methylimidazoleacetic acid; N-Carbamyl-L-glutamate; Isoglutamine; Formylisoglutamine; Dihydrourocanate; S-(Hercyn-2-yl)-L-cysteine S-oxide; gamma-L-Glutamyl-S-(hercyn-2-yl)-L-cysteine S-oxide

The pathway described above: Histidine metabolism - Chlorocebus sabaeus (green monkey)
KEGG pathway csab00340
Class: Metabolism > Amino acid metabolism

Modules complete in this genome
Histidine degradation, histidine => N-formiminoglutamate => glutamate (M00045)

Related pathways
Pentose phosphate pathway; Purine metabolism; Alanine, aspartate and glutamate metabolism
